L-proline degradation into L-glutamate in Thalassovita taeanensis

Class: Amino-acid degradation. Proteins placed by automatic annotation (unreviewed entries).

Sub-pathway: L-glutamate from L-proline
Step 2 of 2: L-glutamate gamma-semialdehyde dehydrogenase (EC 1.2.1.88); proline dehydrogenase (EC 1.5.5.2). Genes: SAMN04488092_1013 (A0A1H8YTX3)
  L-glutamate 5-semialdehyde + NAD(+) + H2O = L-glutamate + NADH + 2 H(+) [RHEA:30235]
  L-proline + a quinone = (S)-1-pyrroline-5-carboxylate + a quinol + H(+) [RHEA:23784]
